Pathway: Bacterial secretion system - Marinobacter nanhaiticus
KEGG pathway mnk03070
Organism: Marinobacter nanhaiticus (Prokaryotes > Bacteria > other Gammaproteobacteria > Marinobacter)
Projected from a reference pathway through KEGG orthologs, so not all of it need apply to this organism.
Only part of this genome's gene assignments is listed here.
Class: Environmental Information Processing > Membrane transport

## Genes
  xcpQ (RE428_30320): general secretion pathway protein D [K02453]
  xcpS (RE428_23150): general secretion pathway protein F [K02455]
  xcpT (RE428_23160): general secretion pathway protein G [K02456]
  xcpU (RE428_23170): general secretion pathway protein H [K02457]
  xcpV (RE428_23180): general secretion pathway protein I [K02458]
  xcpW (RE428_23190): general secretion pathway protein J [K02459]
  exeK (RE428_23200): general secretion pathway protein K [K02460]
  gspL (RE428_23210): general secretion pathway protein L [K02461]
  secA (RE428_36870): preprotein translocase subunit SecA [K03070; EC 7.4.2.8]
  secB (RE428_39500): preprotein translocase subunit SecB [K03071]
  secE (RE428_08570): preprotein translocase subunit SecE [K03073]
  secF (RE428_21850): preprotein translocase subunit SecF [K03074]
  secG (RE428_40230): preprotein translocase subunit SecG [K03075]
  secY (RE428_08900): preprotein translocase subunit SecY [K03076]
  ffh (RE428_35250): signal recognition particle subunit SRP54 [K03106; EC 3.6.5.4]
  tatC_1 (RE428_38180): sec-independent protein translocase protein TatC [K03118]
  tatC_2 (RE428_43100): sec-independent protein translocase protein TatC [K03118]
  yajC (RE428_21830): preprotein translocase subunit YajC [K03210]
  yidC (RE428_48550): YidC/Oxa1 family membrane protein insertase [K03217]
  tssM (RE428_46800): type VI secretion system protein ImpL [K11891]
  icmH (RE428_46850): type VI secretion system protein ImpK [K11892]
  tssJ (RE428_46870): type VI secretion system protein VasD [K11906]
  tssH (RE428_46840): type VI secretion system protein VasG [K11907]
